MapMan bin: Cell cycle organisation > cytokinesis > preprophase microtubule organization > microtubule-associated protein (MOR1)
Species: Olea europaea
Database: MapMan bin assignment (PLAZA 5.0)
Identifier: 13.4.1.1
Parent bin: Cell cycle organisation > cytokinesis > preprophase microtubule organization

Genes assigned to this bin (2):
- Oeu004743.1
- Oeu043712.2
